A KEGG organism pathway
Organism: Mus pahari (shrew mouse) (Eukaryotes > Animals > Mammals > Rodents)
The steps and any description are KEGG's general ones. This genome's genes are matched to them by orthology.

Interactions and regulation (reference wiring, genes placed by orthology)
Tnfsf10 activates Tnfrsf10b.
Tnfrsf10b activates Fadd.
Fadd activates Casp8.
Casp8 activates Casp6, Casp3, Casp7 and Bid.
Casp6 inhibits Lmna/Lmnb2/Lmnb1 and Actb/Actg1.
Casp7 inhibits Parp1 group (Parp1, Parp2, Parp4, Parp3) and Actb/Actg1.
Casp3 inhibits Sptan1, Parp1 group, Dffa and Actb/Actg1.
Faslg activates Fas.
Fas activates Fadd and Daxx.
Daxx activates Map3k5.
Map3k5 activates Mapk8/Mapk10/Mapk9 by phosphorylation.
Mapk8/Mapk10/Mapk9 inhibits Bcl2l1 and Bcl2 by phosphorylation.
Mapk8/Mapk10/Mapk9 activates Bid.
Mapk8/Mapk10/Mapk9 activates Bad, Jun and Fos by phosphorylation.
Bad inhibits Bcl2.
Bcl2 inhibits Bax and Bak1.
Bcl2l1 inhibits Bax and Bak1.
Fos induces expression of Tp53, Fas, Faslg, Bcl2l11 and Hrk.
Jun induces expression of Tp53, Fas, Faslg, Bcl2l11 and Hrk.
Cflar inhibits Casp8.
The complex of Traf2 + Ern1 activates Map3k5.
Calcium cation activates Capn1/Capn2.
Capn1/Capn2 activates 110327565 [CASP12].
110327565 [CASP12] activates Casp3 and Casp7.
Nol3 represses expression of Casp8.
110325528 [GZMB]/110325544 [GZMB]/110325862 [GZMB] inhibits Tuba8 group (Tuba8, Tuba4a, Tubal3, 110316306 [TUBA], 110316417 [TUBA], 110325235 [TUBA], 110334563 [TUBA], 110334627 [TUBA]), Mcl1, Lmna/Lmnb2/Lmnb1, Parp1 group and Dffa.
110325528 [GZMB]/110325544 [GZMB]/110325862 [GZMB] activates Casp3, Casp7, Casp8 and Bid.
Tnf activates Tnfrsf1a.
Tnfrsf1a activates the complex of Fadd + Tradd and the complex of Traf2 + Ripk1 + Tradd.
The complex of Fadd + Tradd activates Casp8.
Traf2 activates Dab2ip and Map3k14.
Dab2ip activates Map3k5.
Map3k14 activates Chuk/Ikbkb/Ikbkg by phosphorylation.
Chuk/Ikbkb/Ikbkg phosphorylates Nfkbia.
Nfkbia dissociates from Nfkb1/Rela.
Nfkb1/Rela induces expression of Ptpn13, Cflar, Xiap group (Xiap, Birc5, 110321877 [BIRC2_3], 110327576 [BIRC2_3], 110328081 [BIRC2_3]), Gadd45a/Gadd45b/Gadd45g, Traf1/Traf2 and Bcl2l1.
Eif2s1 activates Atf4.
Atf4 induces expression of Ddit3.
Ddit3 indirectly inhibits Bcl2l1 and Bcl2.
The complex of Casp2 + Pidd1 activates Bid.
Ctsb group (Ctsb, Ctsc, Ctsd, Ctsf, Ctsh, Ctsk, Ctso, Ctss, Ctsw, Ctsz, 110315092 [CTSL], 110333669 [CTSL], 110333923 [CTSL], 110333924 [CTSL], 110333975 [CTSL]) inhibits Bcl2l1, Bcl2 and Xiap group.
Ctsb group activates Bid.
Xiap group inhibits Casp9, Casp3 and Casp7.
Casp9 inhibits Parp1 group.
Casp9 activates Casp6, Casp3 and Casp7.
Mcl1 inhibits Bcl2l11.
Bcl2l11 inhibits Bcl2l1 and Bcl2.
Bcl2l11 activates Bax.
Diablo inhibits Xiap group.
Septin4 inhibits Xiap group.
Htra2 inhibits Xiap group.
Atm activates Tp53 by phosphorylation.
Tp53 induces expression of Bak1, Bax, Pidd1, Bid, Apaf1, Fas, Tnfrsf10b, Bbc3 and Pmaip1.
Pmaip1 inhibits Bcl2 and Bcl2l1.
Bbc3 inhibits Bcl2 and Bcl2l1.
110316223 [CYC]/110317786 [CYC]/110332378 [CYC] activates Casp9.
110316223 [CYC]/110317786 [CYC]/110332378 [CYC] binds Apaf1.
Apaf1 activates Casp9.
Ngf activates Ntrk1.
Ntrk1 indirectly activates Pik3ca group (Pik3ca, Pik3cd, Pik3cb, Pik3r3, Pik3r1, Pik3r2) and Hras group (Hras, Kras, Nras, 110318967 [HRAS], 110333346 [HRAS], 110338480 [HRAS]).
Hras group activates Raf1.
Raf1 activates Map2k1/Map2k2 by phosphorylation.
Map2k1/Map2k2 activates Mapk3/Mapk1 by phosphorylation.
Mapk3/Mapk1 indirectly induces expression of Bcl2.
Pik3ca group activates Phosphatidylinositol-3,4,5-trisphosphate.
Phosphatidylinositol-3,4,5-trisphosphate activates Pdpk1.
Pdpk1 activates Akt2/Akt3/Akt1 by phosphorylation.
Akt2/Akt3/Akt1 inhibits Bad by phosphorylation.
Akt2/Akt3/Akt1 activates Chuk/Ikbkb/Ikbkg by phosphorylation.
110332758 [IL3] activates 110325021 [IL3RA]/110334519 [CSF2RB]/110334939 [CSF2RB].
110325021 [IL3RA]/110334519 [CSF2RB]/110334939 [CSF2RB] activates Hras group.
110325021 [IL3RA]/110334519 [CSF2RB]/110334939 [CSF2RB] indirectly activates Pik3ca group.

Genes
Diablo (110312863): diablo homolog, mitochondrial isoform X1 [K10522]
Actb (110313074): actin, cytoplasmic 1 [K05692]
Ikbkg (110313464): NF-kappa-B essential modulator isoform X1 [K07210]
Aifm1 (110313484): apoptosis-inducing factor 1, mitochondrial isoform X1 [K04727; EC 1.-.-.-]
Xiap (110313538): E3 ubiquitin-protein ligase XIAP isoform X1 [K04725; EC 2.3.2.27]
Raf1 (110314893): RAF proto-oncogene serine/threonine-protein kinase isoform X1 [K04366; EC 2.7.11.1]
110315092: cathepsin Q-like [K01365; EC 3.4.22.15]
Capn1 (110316020): calpain-1 catalytic subunit [K01367; EC 3.4.22.52]
Casp2 (110316173): caspase-2 [K02186; EC 3.4.22.55]
Kras (110316221): GTPase KRas isoform X1 [K07827]
110316223: cytochrome c [K08738]
Tnfrsf1a (110316225): tumor necrosis factor receptor superfamily member 1A [K03158]
110316306: tubulin alpha [K07374]
Tuba8 (110316395): tubulin alpha-8 chain isoform X1 [K07374]
110316417: tubulin alpha [K07374]
Gadd45a (110316550): growth arrest and DNA damage-inducible protein GADD45 alpha isoform X1 [K04402]
Bid (110316901): BH3-interacting domain death agonist [K04726]
Rela (110317041): transcription factor p65 [K04735]
Itpr1 (110317210): inositol 1,4,5-trisphosphate receptor type 1 isoform X1 [K04958]
Itpr2 (110317251): inositol 1,4,5-trisphosphate receptor type 2 isoform X1 [K04959]
Akt2 (110317258): RAC-beta serine/threonine-protein kinase isoform X1 [K04456; EC 2.7.11.1]
Htra2 (110317283): serine protease HTRA2, mitochondrial isoform X1 [K08669; EC 3.4.21.108]
Sptan1 (110317561): spectrin alpha chain, non-erythrocytic 1 isoform X1 [K06114]
110317786: cytochrome c [K08738]
Ctsw (110317861): cathepsin W [K08569; EC 3.4.22.-]
Endog (110318100): endonuclease G, mitochondrial [K01173]
Bcl2l11 (110318278): bcl-2-like protein 11 isoform X1 [K16341]
Traf2 (110318405): TNF receptor-associated factor 2 isoform X1 [K03173; EC 2.3.2.27]
Ctsz (110318622): cathepsin Z [K08568; EC 3.4.18.1]
Bcl2l1 (110318630): bcl-2-like protein 1 [K04570]
110318967: GTPase HRas-like isoform X1 [K02833]
Dab2ip (110319269): disabled homolog 2-interacting protein isoform X1 [K19901]
Traf1 (110319363): TNF receptor-associated factor 1 [K03172]
Hras (110319567): GTPase HRas [K02833]
Pik3ca (110319750): phosphatidylinositol 4,5-bisphosphate 3-kinase catalytic subunit alpha isoform isoform X1 [K00922; EC 2.7.1.153]
Lmna (110319753): lamin isoform X1 [K12641]
Ntrk1 (110319787): high affinity nerve growth factor receptor isoform X1 [K03176; EC 2.7.10.1]
Nfkb1 (110319789): nuclear factor NF-kappa-B p105 subunit isoform X1 [K02580]
Mapk3 (110320020): mitogen-activated protein kinase 3 isoform X1 [K04371; EC 2.7.11.24]
Bax (110320030): apoptosis regulator BAX isoform X1 [K02159]
Ctsk (110320301): cathepsin K [K01371; EC 3.4.22.38]
Nras (110320340): GTPase NRas [K07828]
Casp6 (110320419): caspase-6 [K04396; EC 3.4.22.59]
Ctss (110320470): cathepsin S isoform X1 [K01368; EC 3.4.22.27]
Mcl1 (110320476): induced myeloid leukemia cell differentiation protein Mcl-1 isoform X1 [K02539]
Ngf (110320585): beta-nerve growth factor [K02582]
Ctso (110320655): cathepsin O [K01374; EC 3.4.22.42]
Tnfsf10 (110320972): tumor necrosis factor ligand superfamily member 10 [K04721]
Tuba4a (110321284): tubulin alpha-4A chain isoform X1 [K07374]
Capn2 (110321506): calpain-2 catalytic subunit [K03853; EC 3.4.22.53]
Bcl2 (110321591): apoptosis regulator Bcl-2 [K02161]
Casp8 (110321675): caspase-8 isoform X1 [K04398; EC 3.4.22.61]
110321877: baculoviral IAP repeat-containing protein 2 [K16060]
Cflar (110321922): CASP8 and FADD-like apoptosis regulator [K04724]
Parp1 (110322074): poly [ADP-ribose] polymerase 1 [K24070; EC 2.4.2.30]
Faslg (110322215): tumor necrosis factor ligand superfamily member 6 isoform X1 [K04389]
Akt3 (110322284): RAC-gamma serine/threonine-protein kinase [K04456; EC 2.7.11.1]
Pik3r3 (110322865): phosphatidylinositol 3-kinase regulatory subunit gamma isoform X1 [K02649]
Pidd1 (110323236): p53-induced death domain-containing protein 1 [K10130]
Jun (110323252): transcription factor AP-1 [K04448]
Casp9 (110323338): caspase-9 isoform X1 [K04399; EC 3.4.22.62]
Pik3cd (110323448): phosphatidylinositol 4,5-bisphosphate 3-kinase catalytic subunit delta isoform isoform X1 [K00922; EC 2.7.1.153]
Dffa (110323519): DNA fragmentation factor subunit alpha [K02310]
Dffb (110323551): DNA fragmentation factor subunit beta [K02311; EC 3.-.-.-]
Fos (110324365): proto-oncogene c-Fos isoform X1 [K04379]
Akt1 (110324386): RAC-alpha serine/threonine-protein kinase isoform X1 [K04456; EC 2.7.11.1]
Eif2s1 (110324429): eukaryotic translation initiation factor 2 subunit 1 [K03237]
Nfkbia (110324484): NF-kappa-B inhibitor alpha [K04734]
110325021: interleukin-3 receptor subunit alpha-like [K04737]
Parp4 (110325085): poly [ADP-ribose] polymerase 4 [K10798; EC 2.4.2.-]
Ctsb (110325177): cathepsin B [K01363; EC 3.4.22.1]
110325235: tubulin alpha [K07374]
Ctsf (110325287): cathepsin F [K01373; EC 3.4.22.41]
Parp2 (110325405): poly [ADP-ribose] polymerase 2 isoform X1 [K10798, K28005; EC 2.4.2.-, 2.4.2.30]
Mapk8 (110325466): mitogen-activated protein kinase 8 isoform X1 [K04440; EC 2.7.11.24]
110325528: granzyme B(G,H) [K01353; EC 3.4.21.79]
110325544: granzyme C [K01353; EC 3.4.21.79]
110325862: mast cell protease 8 [K01353; EC 3.4.21.79]
Tnfrsf10b (110325978): tumor necrosis factor receptor superfamily member 10B [K04722]
Bad (110326250): bcl2-associated agonist of cell death isoform X1 [K02158]
Map2k2 (110326321): dual specificity mitogen-activated protein kinase kinase 2 isoform X1 [K04369; EC 2.7.12.2]
Lmnb2 (110326353): lamin-B2 isoform X1 [K07611]
Ddit3 (110326609): DNA damage-inducible transcript 3 protein [K04452]
Ctsc (110326827): dipeptidyl peptidase 1 [K01275; EC 3.4.14.1]
Gadd45b (110326839): growth arrest and DNA damage-inducible protein GADD45 beta [K04402]
Apaf1 (110326877): apoptotic protease-activating factor 1 isoform X1 [K02084]
Prf1 (110327029): perforin-1 [K07818]
Map2k1 (110327244): dual specificity mitogen-activated protein kinase kinase 1 [K04368; EC 2.7.12.2]
Pik3cb (110327251): phosphatidylinositol 4,5-bisphosphate 3-kinase catalytic subunit beta isoform isoform X1 [K00922; EC 2.7.1.153]
Atm (110327456): serine-protein kinase ATM isoform X1 [K04728; EC 2.7.11.1]
110327565: caspase-12-like [K04741; EC 3.4.22.-]
110327576: baculoviral IAP repeat-containing protein 2-like [K16060]
Ctsh (110327865): pro-cathepsin H isoform X1 [K01366; EC 3.4.22.16]
110328081: baculoviral IAP repeat-containing protein 3 [K16060]
Casp7 (110328167): caspase-7 [K04397; EC 3.4.22.60]
Parp3 (110328524): poly [ADP-ribose] polymerase 3 isoform X1 [K10798; EC 2.4.2.-]
Pik3r1 (110328811): phosphatidylinositol 3-kinase regulatory subunit alpha isoform X1 [K02649]
Mapk1 (110329343): mitogen-activated protein kinase 1 isoform X1 [K04371; EC 2.7.11.24]
Ptpn13 (110330242): tyrosine-protein phosphatase non-receptor type 13 [K02374]
Ctsd (110330411): cathepsin [K01379; EC 3.4.23.5]
Mapk10 (110330449): mitogen-activated protein kinase 10 isoform X1 [K04440; EC 2.7.11.24]
Actg1 (110331106): actin, cytoplasmic 2 [K05692]
Ern1 (110331346): serine/threonine-protein kinase/endoribonuclease IRE1 isoform X1 [K08852; EC 2.7.11.1, 3.1.26.-]
Tp53 (110331731): cellular tumor antigen p53 isoform X1 [K04451]
Map3k14 (110332218): mitogen-activated protein kinase kinase kinase 14 [K04466; EC 2.7.11.25]
110332378: cytochrome c-like [K08738]
Birc5 (110332414): baculoviral IAP repeat-containing protein 5 [K08731]
Septin4 (110332612): septin-4 isoform X1 [K16943]
Mapk9 (110332652): mitogen-activated protein kinase 9 isoform X1 [K04440; EC 2.7.11.24]
110332758: LOW QUALITY PROTEIN: interleukin-3-like [K04736]
Fas (110332797): tumor necrosis factor receptor superfamily member 6 [K04390]
Fadd (110333124): FAS-associated death domain protein [K02373]
Lmnb1 (110333134): lamin-B1 [K07611]
110333346: GTPase HRas-like [K02833]
Pmaip1 (110333558): phorbol-12-myristate-13-acetate-induced protein 1 [K10131]
110333669: cathepsin L1 [K01365; EC 3.4.22.15]
Ripk1 (110333762): receptor-interacting serine/threonine-protein kinase 1 isoform X1 [K02861; EC 2.7.11.1]
Gadd45g (110333844): growth arrest and DNA damage-inducible protein GADD45 gamma [K04402]
110333923: cathepsin 7 [K01365; EC 3.4.22.15]
110333924: cathepsin 7-like [K01365; EC 3.4.22.15]
110333975: cathepsin M-like isoform X1 [K01365; EC 3.4.22.15]
Tubal3 (110334021): tubulin alpha chain-like 3 [K07374]
110334519: cytokine receptor common subunit beta-like [K04738]
Chuk (110334538): inhibitor of nuclear factor kappa-B kinase subunit alpha [K04467; EC 2.7.11.10]
110334563: tubulin alpha [K07374]
110334627: tubulin alpha [K07374]
Atf4 (110334651): cyclic AMP-dependent transcription factor ATF-4 [K04374]
110334939: cytokine receptor common subunit beta isoform X1 [K04738]
Daxx (110335556): death domain-associated protein 6 isoform X1 [K02308]
Tnf (110335791): tumor necrosis factor isoform X1 [K03156]
Ikbkb (110336182): inhibitor of nuclear factor kappa-B kinase subunit beta isoform X1 [K07209; EC 2.7.11.10]
Pik3r2 (110336420): phosphatidylinositol 3-kinase regulatory subunit beta [K02649]
Bbc3 (110336584): bcl-2-binding component 3 [K10132]
Casp3 (110336608): caspase-3 [K02187; EC 3.4.22.56]
110337018: DNA fragmentation factor, 40 kD, beta subunit [K02311; EC 3.-.-.-]
Tradd (110337608): tumor necrosis factor receptor type 1-associated DEATH domain protein [K03171]
Nol3 (110337724): nucleolar protein 3 [K28177]
Map3k5 (110337870): mitogen-activated protein kinase kinase kinase 5 isoform X1 [K04426; EC 2.7.11.25]
Pdpk1 (110337888): 3-phosphoinositide-dependent protein kinase 1 isoform X1 [K06276; EC 2.7.11.1]
Bak1 (110338169): bcl-2 homologous antagonist/killer isoform X1 [K14021]
Itpr3 (110338229): inositol 1,4,5-trisphosphate receptor type 3 [K04960]
110338480: GTPase HRas-like [K02833]
Hrk (110339069): activator of apoptosis harakiri [K02512]

Compounds on the reference map, across all species
Hydrogen peroxide; Calcium cation; Sphingosine; Phosphatidylinositol-3,4,5-trisphosphate

Name of this pathway: Apoptosis - Mus pahari (shrew mouse)
KEGG pathway mpah04210
Class: Cellular Processes > Cell growth and death

Apoptosis is a genetically programmed process for the elimination of damaged or redundant cells by activation of caspases (aspartate-specific cysteine proteases). The onset of apoptosis is controlled by numerous interrelating processes. The 'extrinsic' pathway involves stimulation of members of the tumor necrosis factor (TNF) receptor subfamily, such as TNFRI, CD95/Fas or TRAILR (death receptors), located at the cell surface, by their specific ligands, such as TNF-alpha, FasL or TRAIL, respectively. The 'intrinsic' pathway is activated mainly by non-receptor stimuli, such as DNA damage, ER stress, metabolic stress, UV radiation or growth-factor deprivation. The central event in the 'intrinsic' pathway is the mitochondrial outer membrane permeabilization (MOMP), which leads to the release of cytochrome c. These two pathways converge at the level of effector caspases, such as caspase-3 and caspase-7. The third major pathway is initiated by the constituents of cytotoxic granules (e.g. Perforin and Granzyme B) that are released by CTLs (cytotoxic T-cells) and NK (natural killer) cells. Granzyme B, similarly to the caspases, cleaves its substrates after aspartic acid residues, suggesting that this protease has the ability to activate members of the caspase family directly. It is the balance between the pro-apoptotic and anti-apoptotic signals that eventually determines whether cells will undergo apoptosis, survive or proliferate. TNF family of ligands activates anti-apoptotic or cell-survival signals as well as apoptotic signals. NGF and Interleukin-3 promotes the survival, proliferation and differentiation of neurons or hematopoietic cells, respectively. Withdrawal of these growth factors leads to cell death, as described above.

Related pathways
MAPK signaling pathway; Calcium signaling pathway; NF-kappa B signaling pathway; p53 signaling pathway; Protein processing in endoplasmic reticulum; PI3K-Akt signaling pathway; Natural killer cell mediated cytotoxicity; TNF signaling pathway
